Hexose metabolism in Erwinia mallotivora

Class: Carbohydrate metabolism. Proteins placed by automatic annotation (unreviewed entries).

Member: aldose 1-epimerase (EC 5.1.3.3). Genes: galM (BG55_22050, A0A014NI86)
  alpha-D-glucose = beta-D-glucose [RHEA:10264]
